One subsystem of AGORA2 Lachnospiraceae nov ERR1204044, a genome-scale metabolic model of Lachnospiraceae nov ERR1204044, version 2.01: 12 reactions and 8 genes.
Reactions are grouped by the subsystem they have in other AGORA2 strains.

- L-aspartate + Water + O2 -> Hydrogen peroxide + Ammonium + Oxaloacetate in the cytoplasm. L-aspartate oxidase (EC 1.4.3.16), encoded by ERR1204044.contigs.RAST.CDS.1561.
- L-aspartate + Fumarate -> proton + Iminoaspartate + Succinate in the cytoplasm. L-aspartate oxidase (EC 1.4.3.16), no gene assigned.
- L-aspartate + O2 -> Hydrogen peroxide + proton + Iminoaspartate in the cytoplasm. L-aspartate oxidase (EC 1.4.3.16), encoded by ERR1204044.contigs.RAST.CDS.1561.
- ATP + Nicotinamide adenine dinucleotide -> ADP + proton + Nicotinamide adenine dinucleotide phosphate in the cytoplasm. NAD Kinase (EC 2.7.1.23), encoded by ERR1204044.contigs.RAST.CDS.2321.
- dTTP + Nicotinamide adenine dinucleotide -> dTDP + proton + Nicotinamide adenine dinucleotide phosphate in the cytoplasm. NAD kinase (dTTP) (EC 2.7.1.23), encoded by ERR1204044.contigs.RAST.CDS.2321.
- hydrogenphosphate + N-Ribosylnicotinamide <-> proton + Nicotinamide + alpha-D-Ribose 1-phosphate in the cytoplasm. Purine-Nucleoside Phosphorylase (EC 2.4.2.-, 2.4.2.1), encoded by ERR1204044.contigs.RAST.CDS.2059 or ERR1204044.contigs.RAST.CDS.3015.
- proton + Nicotinate + alpha-D-Ribose 1-phosphate <-> Nicotinate D-ribonucleoside + hydrogenphosphate in the cytoplasm. nucleotide phosphatase (EC 2.4.2.1), encoded by ERR1204044.contigs.RAST.CDS.2059.
- ATP + Deamino-NAD+ + Ammonium -> AMP + proton + Nicotinamide adenine dinucleotide + Diphosphate in the cytoplasm. NAD synthase (nh3) (EC 6.3.1.5, 6.3.5.1), encoded by ERR1204044.contigs.RAST.CDS.2856.
- ATP + Deamino-NAD+ + L-glutamine + Water -> AMP + L-glutamate + proton + Nicotinamide adenine dinucleotide + Diphosphate in the cytoplasm. NAD Synthase (Glutamine-Hydrolysing) (EC 6.3.5.1), encoded by ERR1204044.contigs.RAST.CDS.2856.
- proton + Nicotinate + 5-Phospho-alpha-D-ribose 1-diphosphate -> Nicotinate D-ribonucleotide + Diphosphate in the cytoplasm. NAPRTase (EC 2.4.2.11), encoded by ERR1204044.contigs.RAST.CDS.427.
- ATP + proton + Nicotinate D-ribonucleotide -> Deamino-NAD+ + Diphosphate in the cytoplasm. Nicotinate-Nucleotide Adenylyltransferase (EC 2.7.7.1, 2.7.7.18), encoded by ERR1204044.contigs.RAST.CDS.2953.
- 5,6-Dimethylbenzimidazole + Nicotinate D-ribonucleotide -> N1-(5-Phospho-alpha-D-ribosyl)-5,6-dimethylbenzimidazole + proton + Nicotinate in the cytoplasm. Nicotinate-nucleotide dimethylbenzimidazole phosphoribosyltransferase (EC 2.4.2.21), encoded by ERR1204044.contigs.RAST.CDS.539.

Genes: ERR1204044.contigs.RAST.CDS.1561, ERR1204044.contigs.RAST.CDS.2321, ERR1204044.contigs.RAST.CDS.2856, ERR1204044.contigs.RAST.CDS.427, ERR1204044.contigs.RAST.CDS.2953, ERR1204044.contigs.RAST.CDS.539, ERR1204044.contigs.RAST.CDS.2059, ERR1204044.contigs.RAST.CDS.3015

Subsystem: NAD metabolism